L-leucine biosynthesis in Microthyrium microscopicum

Class: Amino-acid biosynthesis. Proteins placed by automatic annotation (unreviewed entries).

Sub-pathway: L-leucine from 3-methyl-2-oxobutanoate
Step 2 of 4: 3-isopropylmalate dehydratase (EC 4.2.1.33). Genes: BT63DRAFT_431774 (A0A6A6USD8)
  (2R,3S)-3-isopropylmalate = (2S)-2-isopropylmalate [RHEA:32287]
Step 3 of 4: 3-isopropylmalate dehydrogenase (EC 1.1.1.85). Genes: BT63DRAFT_467254 (A0A6A6UQK0)
  (2R,3S)-3-isopropylmalate + NAD(+) = 4-methyl-2-oxopentanoate + CO2 + NADH [RHEA:32271]
